# Protein homeostasis > protein quality control > ER Quality Control (ERQC) machinery > BiP chaperone system > co-chaperone (ERdj3a)

Organism: Chara braunii
Source: MapMan bin assignment (PLAZA 5.0)

Genes assigned to this bin (1):
- CBR_g38983

Identifier: 19.1.1.2.2
Parent bin: Protein homeostasis > protein quality control > ER Quality Control (ERQC) machinery > BiP chaperone system
